# ABC transporters - Janibacter indicus
KEGG pathway jte02010
Organism: Janibacter indicus (Prokaryotes > Bacteria > Actinomycetota > Janibacter)
Derived from the reference map by orthology, which does not show that the pathway is active here.
Class: Environmental Information Processing > Membrane transport

Interactions and regulation (reference wiring, genes placed by orthology)
  Orthophosphate is linked to the complex of ASJ30_01455 [pstB] + ASJ30_01460 [pstA] + ASJ30_01465 [pstC] + ASJ30_01470 [pstS] (relation type not given).
  Teichoic acid is linked to ASJ30_01170 [tagG] (relation type not given).
  Lipo-oligosaccharide is linked to the complex of ASJ30_10020 [nodI] + ASJ30_10010 [nodJ]/ASJ30_10015 [nodJ] (relation type not given).
  Spermidine/Putrescine is linked to the complex of ASJ30_05145 [potA] + ASJ30_05150 [potB] + ASJ30_05155 [potC] (relation type not given).
  Fe3+ is linked to the complex of ASJ30_03385 [afuC] + ASJ30_03390 [afuB] + ASJ30_03395 [afuA] (relation type not given).
  Molybdate is linked to the complex of ASJ30_01760 [modC] + ASJ30_01765 [modB] + ASJ30_01770 [modA] (relation type not given).
  L-Cystine is linked to the complex of glnQ + ASJ30_09820 [tcyB] (relation type not given).
  L-Glutamate is linked to the complex of ASJ30_09345 [gluA] + ASJ30_09360 [gluD] + ASJ30_09355 [gluC] + ASJ30_09350 [gluB]/ASJ30_09415 [gluB] (relation type not given).
  Maltose/Maltodextrin is linked to ASJ30_03060 [msmX] (relation type not given).
  Betaine/Choline/L-Proline is linked to the complex of ASJ30_12920 [opuA]/ASJ30_13900 [opuA] + ASJ30_12915 [opuBD] group (ASJ30_12915 [opuBD], ASJ30_12925 [opuBD], ASJ30_13890 [opuBD], ASJ30_13895 [opuBD]) + ASJ30_12930 [opuC]/ASJ30_13885 [opuC] (relation type not given).
  Galactose oligosaccharide/Cyclomaltodextrin/Maltodextrin is linked to ASJ30_03060 [msmX] (relation type not given).
  L-Valine/L-Leucine/L-Isoleucine is linked to the complex of ASJ30_08360 [livF] + ASJ30_08355 [livG] + ASJ30_08350 [livM] + ASJ30_08345 [livH] + ASJ30_08340 [livK] (relation type not given).
  Melibiose/Raffinose/Isomaltotriose is linked to ASJ30_03060 [msmX] (relation type not given).
  Mannitol/D-Sorbitol is linked to ASJ30_03060 [msmX] (relation type not given).
  D-Methionine is linked to the complex of ASJ30_08730 [metN] + ASJ30_08735 [metI] + ASJ30_08740 [metQ] (relation type not given).
  Sucrose/Maltose/alpha,alpha-Trehalose is linked to ASJ30_03060 [msmX] (relation type not given).
  Oligopeptide is linked to the complex of ASJ30_03330 [oppF] + ASJ30_03325 [oppD] + ASJ30_03320 [oppC] + ASJ30_03315 [oppB] + ASJ30_03310 [oppA] (relation type not given).
  alpha,alpha-Trehalose/Maltose is linked to the complex of ASJ30_03055 [thuG] + ASJ30_03050 [thuF] + ASJ30_03045 [thuE] (relation type not given).
  Cellobiose is linked to ASJ30_03060 [msmX] (relation type not given).
  alpha-1,5-L-Arabinobiose/alpha-1,5-L-Arabinotriose/alpha-1,5-L-Arabinotetraose is linked to ASJ30_03060 [msmX] (relation type not given).
  Chitobiose is linked to ASJ30_03060 [msmX] (relation type not given).
  Coelichelin/Fe-enterobactin is linked to the complex of ASJ30_10275 [fagD] + ASJ30_10280 [fepD] + fecE + ASJ30_10285 [fepG] (relation type not given).
  D-Glucose/D-Mannose is linked to ASJ30_03060 [msmX] (relation type not given).
  Adenosine/Inosine/Uridine is linked to the complex of ASJ30_11545 [bmpA] + ASJ30_11530 [nupC] + ASJ30_11540 [nupA] + ASJ30_11535 [nupB] (relation type not given).
  Zinc cation is linked to the complex of ASJ30_09500 [znuC] + ASJ30_09505 [znuB] + ASJ30_09495 [znuA] (relation type not given).
  Cobalt ion is linked to the complex of ASJ30_05340 [cbiQ]/ASJ30_10665 [cbiQ] + ASJ30_05330 [cbiM]/ASJ30_10655 [cbiM] + ASJ30_05345 [cbiO]/ASJ30_10670 [cbiO] + ASJ30_05335 [cbiN]/ASJ30_10660 [cbiN] (relation type not given).
  Nickel is linked to the complex of ASJ30_05340 [cbiQ]/ASJ30_10665 [cbiQ] + ASJ30_05330 [cbiM]/ASJ30_10655 [cbiM] + ASJ30_05345 [cbiO]/ASJ30_10670 [cbiO] (relation type not given).
  Biotin is linked to the complex of ASJ30_10985 [bioN]/ASJ30_13080 [bioN] + ASJ30_10980 [bioM]/ASJ30_13085 [bioM] + ASJ30_10965 [bioY]/ASJ30_13090 [bioY] (relation type not given).
  Biotin is linked to ASJ30_10965 [bioY]/ASJ30_13090 [bioY] (relation type not given).

Genes
  ASJ30_01770: molybdate-binding protein [K02020]
  ASJ30_01765: molybdenum ABC transporter permease [K02018]
  ASJ30_01760: hypothetical protein [K02017; EC 7.3.2.5]
  ASJ30_03395: iron ABC transporter substrate-binding protein [K02012]
  ASJ30_03390: iron ABC transporter permease [K02011]
  ASJ30_03385: sugar ABC transporter [K02010; EC 7.2.2.7]
  ASJ30_05155: ABC transporter permease [K11070]
  ASJ30_05150: ABC transporter permease [K11071]
  ASJ30_05145: spermidine/putrescine ABC transporter ATP-binding protein [K11072; EC 7.6.2.11]
  ASJ30_12930: glycine/betaine ABC transporter substrate-binding protein [K05845]
  ASJ30_13885: glycine/betaine ABC transporter substrate-binding protein [K05845]
  ASJ30_12915: ABC transporter permease [K05846]
  ASJ30_12925: ABC transporter permease [K05846]
  ASJ30_13890: ABC transporter permease [K05846]
  ASJ30_13895: ABC transporter permease [K05846]
  ASJ30_12920: ABC transporter [K05847; EC 7.6.2.9]
  ASJ30_13900: proline/glycine betaine ABC transporter ATP-binding protein [K05847; EC 7.6.2.9]
  ASJ30_03060: ABC transporter [K10112; EC 7.5.2.-]
  ASJ30_03045: ABC transporter substrate-binding protein [K10236]
  ASJ30_03050: ABC transporter permease [K10237]
  ASJ30_03055: sugar ABC transporter permease [K10238]
  ASJ30_11545: ABC transporter substrate-binding protein [K07335]
  ASJ30_11535: sugar ABC transporter permease [K23535]
  ASJ30_11530: ABC transporter permease [K23536]
  ASJ30_11540: heme ABC transporter ATP-binding protein [K23537]
  ASJ30_01470: phosphate ABC transporter substrate-binding protein [K02040]
  ASJ30_01465: phosphate ABC transporter permease [K02037]
  ASJ30_01460: phosphate ABC transporter permease [K02038]
  ASJ30_01455: hypothetical protein [K02036; EC 7.3.2.1]
  ASJ30_09350: glutamate-binding protein [K10005]
  ASJ30_09415: hypothetical protein [K10005]
  ASJ30_09355: glutamate ABC transporter permease [K10006]
  ASJ30_09360: amino acid ABC transporter permease [K10007]
  ASJ30_09345: glutamate ABC transporter ATP-binding protein [K10008; EC 7.4.2.1]
  ASJ30_09820: amino acid ABC transporter permease [K10009]
  glnQ (ASJ30_09825): glutamine ABC transporter ATP-binding protein [K10010; EC 7.4.2.1]
  ASJ30_08340: branched chain amino acid ABC transporter substrate-binding protein [K01999]
  ASJ30_08345: ABC transporter permease [K01997]
  ASJ30_08350: branched-chain amino acid ABC transporter permease [K01998]
  ASJ30_08355: ABC transporter ATP-binding protein [K01995]
  ASJ30_08360: ABC transporter ATP-binding protein [K01996]
  ASJ30_08740: ABC transporter [K02073]
  ASJ30_08735: metal ABC transporter permease [K02072]
  ASJ30_08730: methionine ABC transporter ATP-binding protein [K02071]
  ASJ30_03310: peptide ABC transporter substrate-binding protein [K15580]
  ASJ30_03315: ABC transporter permease [K15581]
  ASJ30_03320: peptide ABC transporter permease [K15582]
  ASJ30_03325: methionine ABC transporter ATP-binding protein [K15583]
  ASJ30_03330: peptide ABC transporter ATP-binding protein [K10823]
  ASJ30_10275: iron ABC transporter substrate-binding protein [K25286]
  ASJ30_10280: iron ABC transporter permease [K23186]
  ASJ30_10285: ferrichrome ABC transporter permease [K23187]
  fecE (ASJ30_10290): iron-dicitrate transporter ATP-binding subunit [K23188; EC 7.2.2.17, 7.2.2.-]
  ASJ30_09495: ABC transporter substrate-binding protein [K09815]
  ASJ30_09505: metal ABC transporter [K09816]
  ASJ30_09500: metal ABC transporter ATP-binding protein [K09817; EC 7.2.2.20]
  ASJ30_05335: cobalt transporter [K02009]
  ASJ30_10660: cobalt ABC transporter permease [K02009]
  ASJ30_05330: cobalt transporter [K02007]
  ASJ30_10655: cobalamin biosynthesis protein CbiM [K02007]
  ASJ30_05340: hypothetical protein [K02008]
  ASJ30_10665: cobalt ABC transporter permease [K02008]
  ASJ30_05345: cobalt ABC transporter ATP-binding protein [K02006]
  ASJ30_10670: cobalt ABC transporter ATP-binding protein [K02006]
  ASJ30_10965: BioY protein [K03523]
  ASJ30_13090: hypothetical protein [K03523]
  ASJ30_10985: cobalt ABC transporter [K16783]
  ASJ30_13080: cobalt transporter [K16783]
  ASJ30_10980: cobalt ABC transporter ATP-binding protein [K16784; EC 7.6.2.-]
  ASJ30_13085: cobalt ABC transporter ATP-binding protein [K16784; EC 7.6.2.-]
  ASJ30_01170: phosphate ABC transporter permease [K09692]
  ASJ30_10010: ABC transporter [K09694]
  ASJ30_10015: hypothetical protein [K09694]
  ASJ30_10020: ABC transporter [K09695]
  ASJ30_10865: cell division protein [K09811]
  ASJ30_10870: cell division ATP-binding protein FtsE [K09812]
  ASJ30_04325: multidrug ABC transporter ATP-binding protein [K18887]
  ASJ30_04330: multidrug ABC transporter ATP-binding protein [K18888]
  ASJ30_14120: ABC transporter ATP-binding protein [K16012]
  ASJ30_14115: ABC transporter [K16013]
